FMN biosynthesis in Desulfuromonas acetoxidans DSM 684

Class: Cofactor biosynthesis. Proteins placed by automatic annotation (unreviewed entries).

Sub-pathway: FMN from riboflavin (ATP route)
Step 1 of 1: riboflavin kinase (EC 2.7.1.26); FAD synthase (EC 2.7.7.2). Genes: Dace_2026 (Q1K2V7)
  riboflavin + ATP = FMN + ADP + H(+) [RHEA:14357]
  FMN + ATP + H(+) = FAD + diphosphate [RHEA:17237]
